EME2: predicted functional interactions
Reactome functional interaction network. Organism: Homo sapiens.

- EME2 has a predicted functional interaction (classifier score) with FANCM (0.98), FEN1 (0.89), MSH5 (0.88), RPA4 (0.88).